Clusters of the STRING functional association network
Organism: Vreelandella aquamarina

Galactose metabolism, and Transposase DDE domain: SEN14125.1, SEN14823.1, SEN25879.1, SEN34570.1, SEN45612.1, SEN60682.1, SEN60722.1, SEN71214.1, SEN81603.1, SEN89821.1, SEN97015.1, SEO00633.1, SEO06563.1, SEO07506.1, SEO22809.1, SEO24904.1, SEO33193.1, SEO43487.1, SEO43645.1, SEO43874.1, SEO50512.1
DDE transposase sub-family, and Galactose metabolism: SEN14823.1, SEN71214.1, SEN81603.1, SEN89821.1, SEN97015.1, SEO00633.1, SEO07506.1, SEO22809.1, SEO33193.1, SEO43874.1
DDE transposase sub-family: SEN71214.1, SEN89821.1, SEN97015.1, SEO00633.1, SEO43874.1
DNA topoisomerase, type IIA-like domain superfamily: parE, parC, gyrB, gyrA, yacG
Transposase DDE domain, and Bile acid:sodium symporter/arsenical resistance protein Acr3: SEN14125.1, SEN25879.1, SEN45612.1, SEO06563.1, SEO24904.1, SEO43487.1, SEO43645.1, SEO50512.1
Neutral amino acid transport, and Cupin 2, conserved barrel: SEO24693.1, SEO24718.1, sstT, SEO24765.1, SEO24665.1
Mixed, incl. Chromate transport, and Fatty acid elongation: SEN64610.1, SEN71462.1, SEN71235.1, SEN71264.1, SEN71330.1, SEN71354.1, SEN71387.1, SEN71408.1, SEN71437.1, SEN74444.1, SEO04504.1, SEO17793.1, SEO44129.1, SEO43853.1, SEO43903.1, SEO44046.1, SEO44076.1, SEO44102.1
Mixed, incl. Peptidoglycan L,D-transpeptidase activity, and Ether lipid metabolism: SEN71462.1, SEN71330.1, SEN71354.1, SEN71387.1, SEN71408.1, SEN71437.1
Chromate transport, and Sporulation: SEN64610.1, SEO17793.1, SEO44129.1, SEO44046.1, SEO44076.1, SEO44102.1
Mixed, incl. Chaperone, and Protein catabolic process: SEN16652.1, SEN18903.1, SEN18924.1, ftsE, SEN18999.1, rpoH, SEN31629.1, miaA, hfq, hflX, SEN31808.1, SEN31846.1, ftsH, greA, dnaJ, dnaK, grpE, hslV, hslU, SEN45413.1, SEN45474.1, SEN45507.1, SEN45542.1, SEN45583.1, clpS, SEN56040.1, bpt, aat, SEN57745.1, SEN57809.1, SEN57837.1, lon, clpX, clpP, SEN71815.1, rpoD, SEN83183.1, htpX, htpG, SEO01761.1, groL, groS, SEO09563.1, SEO10028.1, lnt-2, SEO22344.1, ybeY, SEO22381.1, clpB
Mixed, incl. Deoxyribonuclease activity, and Predicted AAA-ATPase: SEN16725.1, SEN16764.1, SEN45945.1, SEN67232.1, SEN67283.1, SEN74001.1, SEN83723.1, SEN83757.1, SEN83789.1, SEN83810.1, SEN84874.1, recD, recB, SEN96398.1, SEN96418.1, SEN96454.1, recC, vapC, SEO08228.1, SEO08263.1, SEO08293.1, SEO08318.1, SEO07956.1, SEO07976.1, SEO08005.1, SEO08037.1, SEO08066.1, SEO08093.1, SEO08124.1, SEO08147.1, SEO08176.1, SEO11765.1, SEO11791.1, SEO11817.1, SEO11836.1, SEO11858.1, SEO16603.1, SEO19282.1, SEO19312.1, SEO19339.1, SEO39258.1, SEO39291.1, SEO41237.1, SEO42005.1, SEO45891.1, SEO46884.1, SEO47718.1, SEO47742.1, SEO50912.1
Mixed, incl. Chaperone, and Protein catabolic process: SEN16652.1, SEN31629.1, miaA, hfq, hflX, SEN31808.1, SEN31846.1, ftsH, dnaJ, dnaK, grpE, hslV, hslU, SEN45413.1, SEN45474.1, SEN45507.1, SEN45542.1, SEN45583.1, clpS, SEN56040.1, bpt, aat, SEN57745.1, SEN57809.1, SEN57837.1, lon, clpX, clpP, SEN71815.1, SEN83183.1, htpX, htpG, groL, groS, SEO09563.1, SEO10028.1, lnt-2, SEO22344.1, ybeY, SEO22381.1, clpB
Mixed, incl. Predicted AAA-ATPase, and Deoxyribonuclease activity: SEN16725.1, SEN16764.1, SEN45945.1, SEN67232.1, SEN67283.1, SEN74001.1, SEN84874.1, recD, recB, SEN96398.1, SEN96418.1, SEN96454.1, recC, vapC, SEO08228.1, SEO08263.1, SEO08293.1, SEO08318.1, SEO07956.1, SEO07976.1, SEO08005.1, SEO08037.1, SEO08066.1, SEO08093.1, SEO08124.1, SEO08147.1, SEO08176.1, SEO16603.1, SEO19282.1, SEO19312.1, SEO19339.1, SEO39258.1, SEO39291.1, SEO41237.1, SEO42005.1, SEO45891.1, SEO46884.1, SEO47718.1, SEO47742.1, SEO50912.1
Mixed, incl. Predicted AAA-ATPase, and Exodeoxyribonuclease V complex: SEN16725.1, SEN16764.1, SEN67232.1, SEN67283.1, SEN74001.1, recD, recB, SEN96398.1, SEN96418.1, SEN96454.1, recC, SEO16603.1, SEO19282.1, SEO19312.1, SEO19339.1, SEO39258.1, SEO39291.1, SEO41237.1, SEO42005.1, SEO47718.1, SEO47742.1
Mixed, incl. Predicted AAA-ATPase, and Exodeoxyribonuclease V complex: SEN74001.1, recD, recB, SEN96398.1, SEN96418.1, SEN96454.1, recC, SEO16603.1, SEO19282.1, SEO19312.1, SEO19339.1, SEO39258.1, SEO39291.1, SEO42005.1
PD-(D/E)XK nuclease superfamily 9, and DNA replication, synthesis of RNA primer: SEN74001.1, SEN96454.1, SEO39258.1, SEO39291.1, SEO42005.1
Mixed, incl. Chaperone, and Response to heat: SEN16652.1, dnaJ, dnaK, grpE, hslV, hslU, SEN45413.1, SEN45474.1, SEN45507.1, SEN45542.1, SEN45583.1, SEN57745.1, SEN57809.1, SEN57837.1, lon, clpX, clpP, SEN71815.1, htpX, htpG, groL, groS, SEO09563.1, SEO10028.1, clpB
Exodeoxyribonuclease V complex, and Nucleotidyltransferase domain: recD, recB, SEN96398.1, SEN96418.1, recC
Chaperone, and Response to heat: SEN16652.1, dnaJ, dnaK, grpE, hslV, hslU, SEN45413.1, SEN45474.1, SEN45507.1, SEN45542.1, SEN45583.1, SEN57745.1, SEN71815.1, htpX, htpG, groL, groS, SEO09563.1, SEO10028.1, clpB
Mixed, incl. Arc-type ribbon-helix-helix, and Ribbon-helix-helix: SEN67232.1, SEN67283.1, SEO41237.1, SEO47718.1, SEO47742.1
Mostly uncharacterized, incl. PIN domain, and Rescue of stalled ribosome: SEN45945.1, SEN84874.1, vapC, SEO08228.1, SEO08263.1, SEO08293.1, SEO08318.1, SEO07956.1, SEO07976.1, SEO08005.1, SEO08037.1, SEO08066.1, SEO08093.1, SEO08124.1, SEO08147.1, SEO08176.1, SEO45891.1, SEO46884.1, SEO50912.1
Mostly uncharacterized, incl. PIN domain, and Rescue of stalled ribosome: SEN45945.1, vapC, SEO08228.1, SEO08263.1, SEO08293.1, SEO08318.1, SEO08005.1, SEO08037.1, SEO08066.1, SEO08093.1, SEO08124.1, SEO08147.1, SEO45891.1, SEO50912.1
Mixed, incl. Rescue of stalled ribosome, and Lon protease: SEO08263.1, SEO08318.1, SEO08005.1, SEO08037.1, SEO08147.1
Protein folding, and Proteasome complex: SEN16652.1, dnaJ, dnaK, grpE, hslV, hslU, SEN57745.1, SEN71815.1, htpG, groL, groS
Mixed, incl. PIN domain, and Toxin sequestering activity: vapC, SEO08228.1, SEO08066.1, SEO08093.1, SEO08124.1
Mixed, incl. MacB, ATP-binding domain, and Phage derived protein Gp49-like (DUF891): SEO11765.1, SEO11791.1, SEO11817.1, SEO11836.1, SEO11858.1
Protein folding chaperone, and Chaperone binding: dnaJ, dnaK, grpE, groL, groS
Mixed, incl. Ribonuclease toxin BrnT superfamily, and ParE toxin of type II toxin-antitoxin system, parDE: SEN75436.1, SEN75466.1, SEN75492.1, SEN75518.1, SEN75551.1, SEN75578.1, SEN75605.1, SEN88990.1, SEN89020.1, SEN89461.1, SEN89488.1, SEN96493.1, SEN96512.1, SEN96541.1, SEO13016.1, SEO13034.1, SEO13060.1, SEO13087.1, SEO13112.1, SEO12964.1, SEO12987.1, SEO22018.1, SEO22042.1, SEO41264.1, SEO41291.1, SEO41326.1, SEO41345.1, SEO41068.1, SEO41103.1, SEO41157.1, SEO41180.1, SEO41206.1
Mixed, incl. Ribonuclease toxin BrnT superfamily, and CopG antitoxin of type II toxin-antitoxin system: SEN75436.1, SEN75466.1, SEN88990.1, SEN89020.1, SEN89461.1, SEN89488.1, SEN96493.1, SEN96512.1, SEN96541.1, SEO13087.1, SEO13112.1, SEO41157.1, SEO41180.1, SEO41206.1
Ribonuclease toxin BrnT superfamily, and CopG antitoxin of type II toxin-antitoxin system: SEN75436.1, SEN75466.1, SEN89461.1, SEN89488.1, SEO13087.1, SEO13112.1
Mixed, incl. Chromate transport, and Response to hypoxia: SEN88990.1, SEN89020.1, SEN96493.1, SEN96512.1, SEN96541.1
Mixed, incl. ParE toxin of type II toxin-antitoxin system, parDE, and Ribbon-helix-helix: SEN75492.1, SEN75518.1, SEN75551.1, SEN75578.1, SEN75605.1, SEO13016.1, SEO13034.1, SEO13060.1, SEO12964.1, SEO12987.1, SEO22018.1, SEO22042.1, SEO41068.1, SEO41103.1
ParE toxin of type II toxin-antitoxin system, parDE, and Ribbon-helix-helix: SEN75492.1, SEN75518.1, SEO13016.1, SEO13034.1, SEO12964.1, SEO12987.1, SEO41068.1, SEO41103.1
Mixed, incl. Type II toxin-antitoxin system, antitoxin Phd/YefM, and Toxin YoeB: SEN75629.1, SEN75658.1, SEN75695.1, SEN75717.1, SEN75748.1, SEN96054.1, SEN96068.1, SEN96089.1, SEN96193.1, SEN96217.1, SEN96240.1, SEN96251.1
Toxin YoeB, and Type II toxin-antitoxin system, antitoxin Phd/YefM: SEN75717.1, SEN75748.1, SEN96193.1, SEN96217.1, SEN96240.1, SEN96251.1
Mixed, incl. DNA primase activity: SEO32816.1, SEO32846.1, SEO32870.1, SEO32898.1, SEO32933.1, SEO32961.1, SEO33005.1, SEO32734.1, SEO32765.1, SEO32789.1
Uncharacterized: SEO32816.1, SEO32846.1, SEO32734.1, SEO32765.1, SEO32789.1
Mixed, incl. DNA integration, and Toxin-antitoxin complex: SEN21250.1, SEN21287.1, SEN25472.1, SEN25530.1, SEN25621.1, SEN25915.1, SEN29478.1, SEN29552.1, SEN41818.1, SEN65192.1, SEN73926.1, SEN73951.1, SEN83484.1, SEN83513.1, SEN83546.1, SEN83594.1, SEN83620.1, SEN91994.1, SEO01115.1, SEO01191.1, SEO02639.1, SEO03054.1, SEO12317.1, SEO12344.1, SEO13807.1, SEO14686.1, SEO19369.1, SEO19400.1, SEO19419.1, SEO28060.1, SEO36202.1, SEO36232.1, SEO38272.1, SEO38050.1, SEO38147.1, SEO38162.1, SEO38189.1, SEO38247.1, SEO39399.1, SEO40547.1, SEO44394.1, SEO44579.1, SEO46849.1, SEO46924.1, SEO48854.1, SEO48926.1
Mixed, incl. DNA integration, and Toxin-antitoxin complex: SEN21250.1, SEN21287.1, SEN25472.1, SEN25530.1, SEN25621.1, SEN25915.1, SEN29478.1, SEN29552.1, SEN41818.1, SEN65192.1, SEN73926.1, SEN73951.1, SEN83484.1, SEN83513.1, SEN83546.1, SEN83594.1, SEN83620.1, SEN91994.1, SEO01115.1, SEO03054.1, SEO12317.1, SEO12344.1, SEO13807.1, SEO14686.1, SEO19369.1, SEO19400.1, SEO19419.1, SEO28060.1, SEO36202.1, SEO36232.1, SEO38050.1, SEO39399.1, SEO44394.1, SEO44579.1, SEO46849.1, SEO46924.1, SEO48854.1, SEO48926.1
Mixed, incl. DNA integration, and Regulation of cell growth: SEN21250.1, SEN21287.1, SEN25621.1, SEN25915.1, SEN29478.1, SEN29552.1, SEN41818.1, SEN65192.1, SEN83484.1, SEN83513.1, SEN83546.1, SEN83594.1, SEN83620.1, SEN91994.1, SEO01115.1, SEO03054.1, SEO12317.1, SEO12344.1, SEO13807.1, SEO14686.1, SEO28060.1, SEO38050.1, SEO39399.1, SEO44394.1, SEO44579.1, SEO46849.1, SEO46924.1, SEO48854.1, SEO48926.1
